GDP-alpha-D-mannose biosynthesis in Halospina denitrificans

Class: Nucleotide-sugar biosynthesis. Proteins placed by automatic annotation (unreviewed entries).

Sub-pathway: GDP-alpha-D-mannose from alpha-D-mannose 1-phosphate (GTP route)
Step 1 of 1: mannose-1-phosphate guanylyltransferase (EC 2.7.7.13). Genes: DES49_1020 (A0A4R7JYQ0)
  alpha-D-mannose 1-phosphate + GTP + H(+) = GDP-alpha-D-mannose + diphosphate [RHEA:15229]
